MapMan bin: Protein translocation > nucleus > nucleocytoplasmic transport > nuclear transport receptor activities > transport karyopherin (XPO5)
Species: Chenopodium quinoa
Database: MapMan bin assignment (MapMan store resource 546)
Identifier: 23.5.2.1.11
Parent bin: Protein translocation > nucleus > nucleocytoplasmic transport > nuclear transport receptor activities

Genes assigned to this bin (2):
- aur62000939-ra
- aur62005028-ra
